Adenosylcobalamin biosynthesis in Deinococcus aerius

Class: Cofactor biosynthesis. Proteins placed by automatic annotation (unreviewed entries).

Sub-pathway: adenosylcobalamin from cob(II)yrinate a,c-diamide
Step 2 of 7: corrinoid adenosyltransferase (EC 2.5.1.17). Genes: DAERI_010520 (A0A2I9DEG7)
  2 cob(II)yrinate a,c diamide + reduced [electron-transfer flavoprotein] + 2 ATP = 2 adenosylcob(III)yrinate a,c-diamide + 2 triphosphate + oxidized [electron-transfer flavoprotein] + 3 H(+) [RHEA:11528]
  2 cob(II)alamin + reduced [electron-transfer flavoprotein] + 2 ATP = 2 adenosylcob(III)alamin + 2 triphosphate + oxidized [electron-transfer flavoprotein] + 3 H(+) [RHEA:28671]
Step 5 of 7: adenosylcobinamide-phosphate guanylyltransferase (EC 2.7.7.62); adenosylcobinamide kinase (EC 2.7.1.156). Genes: DAERI_160080 (A0A2I9CZN2)
  adenosylcob(III)inamide phosphate + GTP + H(+) = adenosylcob(III)inamide-GDP + diphosphate [RHEA:22712]
  adenosylcob(III)inamide + GTP = adenosylcob(III)inamide phosphate + GDP + H(+) [RHEA:15765]
  adenosylcob(III)inamide + ATP = adenosylcob(III)inamide phosphate + ADP + H(+) [RHEA:15769]
Step 7 of 7: adenosylcobinamide-GDP ribazoletransferase (EC 2.7.8.26). Genes: cobS (DAERI_160087, A0A2I9CZP6)
  alpha-ribazole + adenosylcob(III)inamide-GDP = adenosylcob(III)alamin + GMP + H(+) [RHEA:16049]
  alpha-ribazole 5'-phosphate + adenosylcob(III)inamide-GDP = adenosylcob(III)alamin 5'-phosphate + GMP + H(+) [RHEA:23560]
